# Carbapenem biosynthesis - Streptomyces ficellus
KEGG pathway sfic00332
Organism: Streptomyces ficellus (Prokaryotes > Bacteria > Actinomycetota > Streptomyces)
Derived from the reference map by orthology, which does not show that the pathway is active here.
Class: Metabolism > Biosynthesis of other secondary metabolites

[Reactions]
L-Glutamate => L-Glutamyl 5-phosphate. ATP + L-Glutamate <=> ADP + L-Glutamyl 5-phosphate (R00239, EC 2.7.2.11). Catalysed by glutamate 5-kinase: EIZ62_22330.
L-Glutamyl 5-phosphate => L-Glutamate 5-semialdehyde. L-Glutamate 5-semialdehyde + Orthophosphate + NADP+ <=> L-Glutamyl 5-phosphate + NADPH + H+ (R03313, EC 1.2.1.41). Catalysed by glutamate-5-semialdehyde dehydrogenase: EIZ62_22340.
